Pathway: Streptomycin biosynthesis - Pyramidobacter sp. YE332
KEGG pathway pyy00521
Organism: Pyramidobacter sp. YE332 (Prokaryotes > Bacteria > Synergistota > Pyramidobacter)
Projected from a reference pathway through KEGG orthologs, so not all of it need apply to this organism.
Class: Metabolism > Biosynthesis of other secondary metabolites

[Reactions]
D-Glucose 1-phosphate => dTDP-glucose. dTTP + D-Glucose 1-phosphate <=> Diphosphate + dTDP-glucose (R02328, EC 2.7.7.24). Catalysed by glucose-1-phosphate thymidylyltransferase: rfbA (RAH42_04880), rfbA (RAH42_07155).
dTDP-4-oxo-6-deoxy-D-glucose <=> dTDP-4-dehydro-beta-L-rhamnose (R06514, EC 5.1.3.13). Catalysed by dTDP-4-dehydrorhamnose 3,5-epimerase: rfbC (RAH42_07170), RAH42_07195.
D-Glucose 1-phosphate <=> D-Glucose 6-phosphate (R08639, EC 5.4.2.2). Catalysed by phosphoglucomutase: RAH42_05115; phosphomannomutase / phosphoglucomutase: RAH42_08260.
D-Glucose => D-Glucose 6-phosphate. ATP + D-Glucose <=> ADP + D-Glucose 6-phosphate (R00299, EC 2.7.1.2). Catalysed by glucokinase: RAH42_12085.
